Pathway: Aminobenzoate degradation - Paraburkholderia sprentiae
KEGG pathway pspw00627
Organism: Paraburkholderia sprentiae (Prokaryotes > Bacteria > Betaproteobacteria > Paraburkholderia)
Genes are placed on KEGG's reference pathway by orthology. The organism may not use every step.
Class: Metabolism > Xenobiotics biodegradation and metabolism

Reactions
- Anthranilate => Anthraniloyl-CoA. ATP + Anthranilate + CoA <=> AMP + Diphosphate + Anthraniloyl-CoA (R00982, EC 6.2.1.32). Catalysed by 2-aminobenzoate-CoA ligase: BJG93_22125.
- Anthraniloyl-CoA => 2-Amino-5-oxocyclohex-1-enecarbonyl-CoA. Anthraniloyl-CoA + Oxygen + 2 NADH + 2 H+ <=> 2-Amino-5-oxocyclohex-1-enecarbonyl-CoA + H2O + 2 NAD+ (R03998, EC 1.14.13.40). Catalysed by anthraniloyl-CoA monooxygenase: BJG93_22160.
- Anthraniloyl-CoA => 2-Amino-5-oxocyclohex-1-enecarbonyl-CoA. Anthraniloyl-CoA + Oxygen + 2 NADPH + 2 H+ <=> 2-Amino-5-oxocyclohex-1-enecarbonyl-CoA + H2O + 2 NADP+ (R03999, EC 1.14.13.40). Catalysed by anthraniloyl-CoA monooxygenase: BJG93_22160.
- Benzoyl phosphate => Benzoate. Benzoyl phosphate + H2O <=> Benzoate + Orthophosphate (R01421, EC 3.6.1.7). Catalysed by acylphosphatase: BJG93_21615.
- Benzoate => Benzoyl-CoA. ATP + Benzoate + CoA <=> AMP + Diphosphate + Benzoyl-CoA (R01422, EC 6.2.1.25). Catalysed by benzoate-CoA ligase: BJG93_02470.
- 4-Hydroxy-3-methoxy-benzaldehyde => Vanillate. 4-Hydroxy-3-methoxy-benzaldehyde + NAD+ + H2O <=> Vanillate + NADH + H+ (R05699, EC 1.2.1.67). Catalysed by vanillin dehydrogenase: BJG93_19805.
- Vanillate => 3,4-Dihydroxybenzoate. Vanillate + Oxygen + NADH + H+ <=> 3,4-Dihydroxybenzoate + NAD+ + H2O + Formaldehyde (R05274, EC 1.14.13.82). Catalysed by vanillate monooxygenase: BJG93_19170; vanillate monooxygenase ferredoxin subunit: BJG93_19165.
- 4-Hydroxybenzaldehyde => 4-Hydroxybenzoate. 4-Hydroxybenzaldehyde + NAD+ + H2O <=> 4-Hydroxybenzoate + NADH + H+ (R01293, EC 1.2.1.28). Catalysed by benzaldehyde dehydrogenase (NAD): BJG93_33870.
- (S)-4-Hydroxymandelate => 4-Hydroxyphenylglyoxylate. (S)-4-Hydroxymandelate + Acceptor <=> 4-Hydroxyphenylglyoxylate + Reduced acceptor (R04160, EC 1.1.99.31). Catalysed by (S)-mandelate dehydrogenase: BJG93_28250.
- 4-Hydroxyphenylglyoxylate => 4-Hydroxybenzaldehyde. 4-Hydroxyphenylglyoxylate <=> 4-Hydroxybenzaldehyde + CO2 (R02672, EC 4.1.1.7). Catalysed by benzoylformate decarboxylase: mdlC (BJG93_33875).
- (S)-Mandelate => alpha-Oxo-benzeneacetic acid. (S)-Mandelate + FMN <=> alpha-Oxo-benzeneacetic acid + Reduced FMN (R07664, EC 1.1.99.31). Catalysed by (S)-mandelate dehydrogenase: BJG93_28250.
- alpha-Oxo-benzeneacetic acid => Benzaldehyde. alpha-Oxo-benzeneacetic acid <=> Benzaldehyde + CO2 (R01764, EC 4.1.1.7). Catalysed by benzoylformate decarboxylase: mdlC.
- Benzaldehyde => Benzoate. Benzaldehyde + NAD+ + H2O <=> Benzoate + NADH + H+ (R01419, EC 1.2.1.28). Catalysed by benzaldehyde dehydrogenase (NAD): BJG93_33870.
- Phenol => Catechol. Phenol + Oxygen + NADPH + H+ <=> Catechol + NADP+ + H2O (R00815, EC 1.14.13.7). Catalysed by phenol 2-monooxygenase (NADPH): BJG93_30535.
- Phenol => 4-Hydroxybenzoate. 4-Hydroxybenzoate <=> Phenol + CO2 (R01238, EC 4.1.1.61). Catalysed by flavin prenyltransferase: BJG93_04775, BJG93_14590.
- Nitrobenzene => Catechol. Nitrobenzene + Oxygen + NADH + H+ <=> Catechol + Nitrite + NAD+ (R07706, EC 1.14.12.23). Catalysed by naphthalene 1,2-dioxygenase ferredoxin component: BJG93_04745.
- Crotonoyl-CoA => (S)-3-Hydroxybutanoyl-CoA. (S)-3-Hydroxybutanoyl-CoA <=> Crotonoyl-CoA + H2O (R03026, EC 4.2.1.17). Catalysed by enoyl-CoA hydratase: BJG93_14895, BJG93_29365.
- Benzonitrile => Benzoate. Benzonitrile + 2 H2O <=> Benzoate + Ammonia (R05591, EC 3.5.5.1). Catalysed by nitrilase: BJG93_31145.
- Benzamide => Benzoate. Benzamide + H2O <=> Benzoate + Ammonia (R05590, EC 3.5.1.4). Catalysed by amidase: BJG93_12045, BJG93_05505, BJG93_25245, BJG93_25265.
- 3-O-Methylgallate => 2-Pyrone-4,6-dicarboxylate. 3-O-Methylgallate + Oxygen <=> 2-Pyrone-4,6-dicarboxylate + Methanol (R04280, EC 1.13.11.-). Catalysed by 3-O-methylgallate 3,4-dioxygenase: BJG93_04560.
- 3-O-Methylgallate => 4-Carboxy-2-hydroxy-6-methoxy-6-oxohexa-2,4-dienoate. 3-O-Methylgallate + Oxygen <=> 4-Carboxy-2-hydroxy-6-methoxy-6-oxohexa-2,4-dienoate (R09272, EC 1.13.11.-). Catalysed by 3-O-methylgallate 3,4-dioxygenase: BJG93_04560.
- 4-[2-(5-Carboxy-2-hydroxy-3-methoxyphenyl)-2-oxoethylidene]-2-hydroxy-2-pentenedioate => 5-Carboxyvanillic acid. 4-[2-(5-Carboxy-2-hydroxy-3-methoxyphenyl)-2-oxoethylidene]-2-hydroxy-2-pentenedioate + H2O <=> 5-Carboxyvanillic acid + 4-Methylene-2-oxoglutarate (R09277). Catalysed by OH-DDVA meta-cleavage compound hydrolase: BJG93_04565.
